Propanoate degradation in Streptomyces xiamenensis

Class: Organic acid metabolism. Proteins placed by automatic annotation (unreviewed entries).

Member: aconitate hydratase (EC 4.2.1.3). Genes: SXIM_46390 (A0A0F7FZF1)
  citrate = D-threo-isocitrate [RHEA:10336]
Member: methylisocitrate lyase (EC 4.1.3.30). Genes: SXIM_49780 (A0A0F7FZR9)
  (2S,3R)-3-hydroxybutane-1,2,3-tricarboxylate = pyruvate + succinate [RHEA:16809]
Member: 3-isopropylmalate dehydratase (EC 4.2.1.33). Genes: leuC (SXIM_43660, A0A0F7G035)
  (2R,3S)-3-isopropylmalate = (2S)-2-isopropylmalate [RHEA:32287]
